Organism: Triticum aestivum
Source: MapMan bin assignment (PLAZA 5.0)

Subgroup 1 (9):
- LOC123188476 (chromatin remodeling protein SHL)
- LOC123121440 (chromatin remodeling protein EBS)
- LOC123105449 (chromatin remodeling protein EBS)
- LOC123044807 (chromatin remodeling protein SHL)
- LOC123113738 (chromatin remodeling protein EBS)
- TraesCS5A03G0523700
- LOC123111881 (chromatin remodeling protein EBS)
- TraesCS5D03G0994100
- LOC123052726 (chromatin remodeling protein SHL)

Subgroup 2 (27):
LOC123113963 LOC123086763 LOC123123460 LOC123062912 LOC123053416 LOC100125735 TraesCS7A03G0228600 LOC123187982 TraesCS4A03G0988300 TraesCS4A03G0988000 LOC123182057 LOC123091217 LOC123044245 LOC123045570 TraesCS4D03G0165700 LOC123133607 LOC123165826 LOC123164981 LOC123113864 LOC123180625 LOC123177891 LOC123177656 LOC123071781 LOC123039588 LOC123189319
TraesCS1A03G0669300 LOC123080104

Regulatory protein (6):
- LOC123187478 (B3 domain-containing protein Os07g0679700)
- LOC123051553 (B3 domain-containing protein Os07g0679700)
- LOC123188256 (B3 domain-containing protein Os07g0563300)
- LOC123044544 (B3 domain-containing protein Os07g0563300)
- LOC123043684 (B3 domain-containing protein Os07g0679700)
- LOC123052404 (B3 domain-containing protein Os07g0563300)

MapMan bin: Chromatin organisation > post-translational histone modification > PRC1 bifunctional histone ubiquitination and methylation reader complex > associated factors
Identifier: 12.3.6.2
Parent bin: Chromatin organisation > post-translational histone modification > PRC1 bifunctional histone ubiquitination and methylation reader complex
Child terms with annotated genes: Chromatin organisation > post-translational histone modification > PRC1 bifunctional histone ubiquitination and methylation reader complex > associated factors > methylation reader (SHL/EBS) (9); Chromatin organisation > post-translational histone modification > PRC1 bifunctional histone ubiquitination and methylation reader complex > associated factors > methylation reader (Alfin) (27); Chromatin organisation > post-translational histone modification > PRC1 bifunctional histone ubiquitination and methylation reader complex > associated factors > regulatory protein (VAL) (6)
